A KEGG organism pathway
Organism: Alkalibacter rhizosphaerae (Prokaryotes > Bacteria > Clostridia > Alkalibacter)
Projected from a reference pathway through KEGG orthologs, so not all of it need apply to this organism.

Reaction sequence 1
Step 1: 5-Phospho-alpha-D-ribose 1-diphosphate <=> 1-(5-Phospho-D-ribosyl)-ATP. 1-(5-Phospho-D-ribosyl)-ATP + Diphosphate <=> ATP + 5-Phospho-alpha-D-ribose 1-diphosphate (R01071, EC 2.4.2.17). Catalysed by ATP phosphoribosyltransferase: J0B03_07130; ATP phosphoribosyltransferase regulatory subunit: hisZ (J0B03_07135).
Step 2: 1-(5-Phospho-D-ribosyl)-ATP => Phosphoribosyl-AMP. 1-(5-Phospho-D-ribosyl)-ATP + H2O <=> Phosphoribosyl-AMP + Diphosphate (R04035, EC 3.6.1.31). Catalysed by phosphoribosyl-AMP cyclohydrolase / phosphoribosyl-ATP pyrophosphohydrolase: J0B03_07100.
Step 3: Phosphoribosyl-AMP => 5-(5-Phospho-D-ribosylaminoformimino)-1-(5-phosphoribosyl)-imidazole-4-carboxamide. Phosphoribosyl-AMP + H2O <=> 5-(5-Phospho-D-ribosylaminoformimino)-1-(5-phosphoribosyl)-imidazole-4-carboxamide (R04037, EC 3.5.4.19). Catalysed by phosphoribosyl-AMP cyclohydrolase / phosphoribosyl-ATP pyrophosphohydrolase: J0B03_07100.
Step 4: 5-(5-Phospho-D-ribosylaminoformimino)-1-(5-phosphoribosyl)-imidazole-4-carboxamide <=> N-(5'-Phospho-D-1'-ribulosylformimino)-5-amino-1-(5''-phospho-D-ribosyl)-4-imidazolecarboxamide (R04640, EC 5.3.1.16). Catalysed by phosphoribosylformimino-5-aminoimidazole carboxamide ribotide isomerase: hisA (J0B03_07110).
Step 5: N-(5'-Phospho-D-1'-ribulosylformimino)-5-amino-1-(5''-phospho-D-ribosyl)-4-imidazolecarboxamide => D-erythro-1-(Imidazol-4-yl)glycerol 3-phosphate. N-(5'-Phospho-D-1'-ribulosylformimino)-5-amino-1-(5''-phospho-D-ribosyl)-4-imidazolecarboxamide + L-Glutamine <=> D-erythro-1-(Imidazol-4-yl)glycerol 3-phosphate + 1-(5'-Phosphoribosyl)-5-amino-4-imidazolecarboxamide + L-Glutamate (R04558, EC 4.3.2.10). Catalysed by imidazole glycerol-phosphate synthase subunit HisF: hisF (J0B03_07105), hisF (J0B03_12065); imidazole glycerol-phosphate synthase subunit HisH: hisH (J0B03_07115).
Step 6: D-erythro-1-(Imidazol-4-yl)glycerol 3-phosphate => 3-(Imidazol-4-yl)-2-oxopropyl phosphate. D-erythro-1-(Imidazol-4-yl)glycerol 3-phosphate <=> 3-(Imidazol-4-yl)-2-oxopropyl phosphate + H2O (R03457, EC 4.2.1.19). Catalysed by imidazoleglycerol-phosphate dehydratase: hisB (J0B03_07120).
Step 7: 3-(Imidazol-4-yl)-2-oxopropyl phosphate <=> L-Histidinol phosphate. L-Histidinol phosphate + 2-Oxoglutarate <=> 3-(Imidazol-4-yl)-2-oxopropyl phosphate + L-Glutamate (R03243, EC 2.6.1.9). Catalysed by histidinol-phosphate aminotransferase: J0B03_07225, hisC (J0B03_10685).
Step 8: L-Histidinol phosphate => L-Histidinol. L-Histidinol phosphate + H2O <=> L-Histidinol + Orthophosphate (R03013, EC 3.1.3.15). Catalysed by histidinol-phosphatase (PHP family): J0B03_11175.
Step 9: L-Histidinol => L-Histidinal. L-Histidinol + NAD+ <=> L-Histidinal + NADH + H+ (R03012, EC 1.1.1.23). Catalysed by histidinol dehydrogenase: hisD (J0B03_07125).
Step 10: L-Histidinal => L-Histidine. L-Histidinal + H2O + NAD+ <=> L-Histidine + NADH + H+ (R01163, EC 1.1.1.23). Catalysed by histidinol dehydrogenase: hisD.

Further reactions
- Imidazole-4-acetaldehyde => Imidazole-4-acetate. Imidazole-4-acetaldehyde + NAD+ + H2O <=> Imidazole-4-acetate + NADH + H+ (R04065, EC 1.2.1.3). Catalysed by aldehyde dehydrogenase (NAD+): J0B03_08725, J0B03_10690.

This pathway is Histidine metabolism - Alkalibacter rhizosphaerae.
KEGG pathway alka00340
Class: Metabolism > Amino acid metabolism

Modules complete in this genome
- Histidine biosynthesis, PRPP => histidine (M00026)
